Hexose metabolism in Dyadobacter jiangsuensis

Class: Carbohydrate metabolism. Proteins placed by automatic annotation (unreviewed entries).

Member: aldose 1-epimerase (EC 5.1.3.3). Genes: CLV60_109255 (A0A2P8FYG3)
  alpha-D-glucose = beta-D-glucose [RHEA:10264]
